# LGI1
Organism: Callithrix jacchus

Receptors in cell-cell communication lists:
- ADAM11: listed by ConnectomeDB2025; inferred from the human pair; PMID 18974846
- ADAM22: listed by ConnectomeDB2025; inferred from the human pair; PMID 18974846
- ADAM23: listed by ConnectomeDB2025; inferred from the human pair; PMID 18974846